Mef2c
Organism: Rattus norvegicus (translated from human by orthology)
Identifier: A0A096MJ09

Regulation collected from pathway and interaction resources:
Mapk7 activates Mef2c [HINT, HPRD, HPRD-phos, Lit-BM-17, NCI-PID, PhosphoNetworks, PhosphoPoint, PhosphoSite, REACH, RLIMS-P, Reactome, SIGNOR, SPIKE, SignaLink3, Sparser, Wang, dbPTM, iPTMnet, phosphoELM; PMID 9753748, 9384584, 9069290, 20936779, 10878289, 11238956, 12640115, 22661957, 25689862, 32023850, 16189514, 18988627, 21071413, 23331499]
A6JJR8 activates Mef2c [CancerCellMap, HPRD, HPRD-phos, KEGG, NCI-PID, PhosphoNetworks, PhosphoPoint, PhosphoSite, Reactome, SIGNOR, SPIKE, SignaLink3, Wang, dbPTM, iPTMnet, phosphoELM; PMID 9069290, 10805738, 10330143, 9753748, 9384584, 26660426, 9858528, 21902831, 16189514, 18988627, 23331499]
Hdac4 (Histone deacetylase 4) inhibits Mef2c [BioGRID, HINT, HPRD, HuRI, Lit-BM-17, SIGNOR, SPIKE, Wang; PMID 12709441, 10523670, 11279209, 11486037, 11792813, 15964851, 23752268, 11504882, 15743821, 18332106, 10737771]
Ppp3cb activates Mef2c [ACSN, Wang; PMID 11796223, 14627704, 14741051, 15036616, 16648474, 17593948, 17662023, 18235236, 19136967, 19608982, 2550447]
Ep300 activates Mef2c [HINT, HPRD, SIGNOR; PMID 21556048, 9001254, 11062529, 11796223]
Hdac5 inhibits Mef2c [HINT, HPRD, SIGNOR; PMID 11279209, 23752268, 10737771, 11062529]
Hdac9 inhibits Mef2c [Lit-BM-17, SIGNOR, SPIKE; PMID 20211142, 20936779, 15546868]
Notch1 (Neurogenic locus notch homolog protein 1) activates Mef2c [HPRD, NetPath, SignaLink3; PMID 10082551, 18988627, 23331499]
Ltc4s (Leukotriene C4 synthase) activates Mef2c [SignaLink3; PMID 16510869, 23331499]
Mapk11 activates Mef2c [NCI-PID, Reactome, Wang; PMID 9069290, 9858528]
Mapk12 (Mitogen-activated protein kinase 12) activates Mef2c [PhosphoSite, Reactome, Wang; PMID 9069290, 9384584]
Myod1 activates Mef2c [BioGRID, HINT, Lit-BM-17, Wang; PMID 9418854, 15743821]
Smad3 (SMAD family member 3) activates Mef2c [SignaLink3; PMID 15044954, 23331499]
A0A8I6A6S0 inhibits Mef2c [SIGNOR; PMID 21902831]
A6KHS0 activates Mef2c [PhosphoSite, SIGNOR, iPTMnet; PMID 21556048]
Ccnb1 acts on Mef2c [HPRD, PhosphoSite, REACH, iPTMnet, phosphoELM; PMID 16478538]
Cdk1 (Cyclin-dependent kinase 1) acts on Mef2c [HPRD, PhosphoPoint, PhosphoSite, REACH, SIGNOR, iPTMnet, phosphoELM; PMID 16478538]
Cdk5 (Cyclin-dependent kinase 5) acts on Mef2c [dbPTM; PMID 15340086]
Crebbp activates Mef2c [SIGNOR; PMID 11062529]
Csnk2a1 (Casein kinase II subunit alpha) activates Mef2c [HPRD, HPRD-phos, PhosphoPoint, PhosphoSite, RLIMS-P, SIGNOR, iPTMnet, phosphoELM; PMID 8663403]
Csnk2a2 acts on Mef2c [HPRD, PhosphoPoint, PhosphoSite, phosphoELM; PMID 8663403]
Gata4 (Transcription factor GATA-4) activates Mef2c [Cui2007, HPRD, Wang; PMID 10790371]
Grip1 activates Mef2c [SIGNOR; PMID 11062529]
Habp4 (Intracellular hyaluronan-binding protein 4) inhibits Mef2c [SIGNOR; PMID 15862299]
Kat2b activates Mef2c [SIGNOR; PMID 11062529]
Maml1 activates Mef2c [SIGNOR; PMID 16510869]
Mark3 acts on Mef2c [PhosphoSite, Sparser; PMID 29431698]
Mylk3 (Myosin light chain kinase 3) activates Mef2c [PhosphoSite, SIGNOR, iPTMnet; PMID 21556048]
Prkaca acts on Mef2c [phosphoELM; PMID 15735306]
Rps6ka2 acts on Mef2c [phosphoELM; PMID 17630987]
Rps6ka3 acts on Mef2c [REACH, RLIMS-P, Sparser, iPTMnet, phosphoELM; PMID 17630987]
Smad2 (SMAD family member 2) activates Mef2c [HPRD, NetPath, SPIKE, Wang; PMID 11160896]
Signalling regulators without a cited paper, each activates Mef2c: A6HDD5, A6HSC2, A6JJS2, E2f2, E2f3, Ppp3ca, Ppp3cc, Rb1, Smad4, Tfdp1, Vegfa [Wang]; Akt1 [PhosphoNetworks, Wang]; Camk1 [Cui2007, Wang]; Mapk1 [HPRD, Wang, phosphoELM]
Signalling regulators without a cited paper, each acts on Mef2c: A6KRD4, D4A5V8, Mapk15, Mapk3, Mapk6, Mapk8, Nlk, Nlkl1 [HPRD, phosphoELM]
Signalling regulators without a cited paper, each inhibits Mef2c: Esrra, Hdac3, Ncor2, Ube2i [Wang]
Isl1 (Insulin gene enhancer protein ISL-1) induces transcription of Mef2c [ExTRI, NTNU.Curated, Pavlidis2021, TRRUST, DoRothEA confidence D; PMID 15253934, 15843409, 23152444, 24147056]
A0A0G2JSI8 induces transcription of Mef2c [ExTRI, HTRIdb, NTNU.Curated; PMID 23598283, 20610535]
Gata4 (Transcription factor GATA-4) induces transcription of Mef2c [ExTRI, NTNU.Curated, Pavlidis2021; PMID 15253934, 15843409]
A0A0G2K2R3 represses transcription of Mef2c [SIGNOR; PMID 21261500]
A0A8I5ZS13 represses transcription of Mef2c [TRRUST; PMID 11585834]
A0A8I6A306 induces transcription of Mef2c [GOA; PMID 25526086]
A0A8I6AMA1 represses transcription of Mef2c [Pavlidis2021, SIGNOR; PMID 21261500]
A6HDD5 inhibits (majority of sources) or activates Mef2c [SIGNOR, TRRUST, DoRothEA confidence D; PMID 21261500]
A6HJ62 represses transcription of Mef2c [Pavlidis2021, ReMap, SIGNOR, DoRothEA confidence D; PMID 21261500]
A6HSC2 induces transcription of Mef2c [GOA; PMID 15363409]
A6K0R2 represses transcription of Mef2c [ReMap, SIGNOR, DoRothEA confidence D; PMID 21261500]
A6KH06 induces transcription of Mef2c [ExTRI, NTNU.Curated; PMID 21849497]
Foxj3 induces transcription of Mef2c [ExTRI, GEREDB, NTNU.Curated, SIGNOR; PMID 19914232]
Foxp3 regulates transcription of Mef2c [HTRIdb; PMID 20554955]
Jazf1 represses transcription of Mef2c [Pavlidis2021; PMID 26101156]
Lyl1 (Protein lyl-1) induces transcription of Mef2c [Pavlidis2021, ReMap, SIGNOR, DoRothEA confidence D; PMID 21261500]
Mecp2 (Methyl-CpG-binding protein 2) represses transcription of Mef2c [SIGNOR; PMID 18511691]
Mef2c induces transcription of Mef2c [ExTRI, NTNU.Curated, ReMap, DoRothEA confidence D; PMID 21954104]
Stat5b represses transcription of Mef2c [Pavlidis2021; PMID 21261500]
Tal1 induces transcription of Mef2c [PAZAR, Pavlidis2021, ReMap, SIGNOR, DoRothEA confidence B; PMID 21261500]
Tbx20 induces transcription of Mef2c [ExTRI, NTNU.Curated; PMID 15843409]
Twist1 induces transcription of Mef2c [ExTRI, NTNU.Curated; PMID 9450935]
Binding partners, no direction known: A6K3C8 [SPIKE, Wang; PMID 10082551]; A6KRD4 [KEGG]; Cops5 [SPIKE; PMID 20936779]; Epas1 [SPIKE; PMID 20936779]; Ephb2 [KEGG]; Mef2c [HINT, HPRD; PMID 10835359, 11744164, 12130539]; Mlc1 [Cui2007, Wang]; Nfatc1 [Cui2007, Wang]; Sp1 [HPRD, Lit-BM-17; PMID 9748305]; Ywhaz [SPIKE; PMID 20936779]